AMP biosynthesis via de novo pathway in Calidifontibacter indicus

Class: Purine metabolism. Proteins placed by automatic annotation (unreviewed entries).

Sub-pathway: AMP from IMP
Step 1 of 2: adenylosuccinate synthase (EC 6.3.4.4). Genes: purA (DFJ65_0004, A0A3D9UHX6)
  IMP + L-aspartate + GTP = N(6)-(1,2-dicarboxyethyl)-AMP + GDP + phosphate + 2 H(+) [RHEA:15753]
Step 2 of 2: adenylosuccinate lyase (EC 4.3.2.2). Genes: DFJ65_0709 (A0A3D9UY56)
  (2S)-2-[5-amino-1-(5-phospho-beta-D-ribosyl)imidazole-4-carboxamido]succinate = 5-amino-1-(5-phospho-beta-D-ribosyl)imidazole-4-carboxamide + fumarate [RHEA:23920]
  N(6)-(1,2-dicarboxyethyl)-AMP = fumarate + AMP [RHEA:16853]
